Organism: Lonicera japonica
Source: MapMan bin assignment (PLAZA 5.0)

Genes assigned to this bin (1):
- Lj2A178G47

MapMan bin: Secondary metabolism > terpenoids > methylerythritol phosphate (MEP) pathway > 2-C-methyl-D-erythritol 2,4-cyclodiphosphate synthase
Identifier: 9.1.2.6
Parent bin: Secondary metabolism > terpenoids > methylerythritol phosphate (MEP) pathway
